GMP biosynthesis in Allolucifera butyrica

Class: Purine metabolism. Proteins placed by automatic annotation (unreviewed entries).

Sub-pathway: GMP from XMP (L-Gln route)
Step 1 of 1: GMP synthase (glutamine-hydrolyzing) (EC 6.3.5.2). Genes: guaA (LUCI_1046, A0A498R3W5)
  XMP + L-glutamine + ATP + H2O = GMP + L-glutamate + AMP + diphosphate + 2 H(+) [RHEA:11680]
